CTP biosynthesis via de novo pathway in Leeuwenhoekiella nanhaiensis

Class: Pyrimidine metabolism. Proteins placed by automatic annotation (unreviewed entries).

Sub-pathway: UDP from UMP (UMPK route)
Step 1 of 1: UMP kinase (EC 2.7.4.22). Genes: pyrH (CJ305_02430, A0A2G1VWD1)
  UMP + ATP = UDP + ADP [RHEA:24400]

Sub-pathway: CTP from UDP
Step 2 of 2: CTP synthase (glutamine hydrolyzing) (EC 6.3.4.2). Genes: pyrG (CJ305_13990, A0A2G1VPC1)
  UTP + L-glutamine + ATP + H2O = CTP + L-glutamate + ADP + phosphate + 2 H(+) [RHEA:26426]
  L-glutamine + H2O = L-glutamate + NH4(+) [RHEA:15889]
  UTP + NH4(+) + ATP = CTP + ADP + phosphate + 2 H(+) [RHEA:16597]
